Ribosome 30S subunit in Diaphorobacter nitroreducens SL-205

Genome GCF_002214645.1 (Betaproteobacteria); 20 of 21 orthologous groups present.

- RpsA, Ribosomal protein S1 (COG0539): BA022_RS07215 (WP_236884909.1, 561 aa)
- RpsB, Ribosomal protein S2 (COG0052): BA022_RS07870 (WP_015912864.1, 250 aa)
- RpsC, Ribosomal protein S3 (COG0092): BA022_RS13840 (WP_012655363.1, 288 aa)
- RpsD, Ribosomal protein S4 or related protein (COG0522): BA022_RS13255 (WP_012655444.1, 207 aa)
- RpsE, Ribosomal protein S5 (COG0098): BA022_RS13290 (WP_011803860.1, 173 aa)
- RpsF, Ribosomal protein S6 (COG0360): BA022_RS00940 (WP_011806337.1, 125 aa)
- RpsG, Ribosomal protein S7 (COG0049): BA022_RS13890 (WP_011803739.1, 157 aa)
- RpsH, Ribosomal protein S8 (COG0096): BA022_RS13305 (WP_011803857.1, 131 aa)
- RpsI, Ribosomal protein S9 (COG0103): BA022_RS12165 (WP_011804080.1, 130 aa)
- RpsJ, Ribosomal protein S10 (COG0051): BA022_RS13875 (WP_003059431.1, 103 aa)
- RpsK, Ribosomal protein S11 (COG0100): BA022_RS13260 (WP_011803865.1, 134 aa)
- RpsL, Ribosomal protein S12 (COG0048): BA022_RS13895 (WP_003059441.1, 125 aa)
- RpsN, Ribosomal protein S14 (COG0199): BA022_RS13310 (WP_011803856.1, 101 aa)
- RpsO, Ribosomal protein S15P/S13E (COG0184): BA022_RS10700 (WP_011804393.1, 88 aa)
- RpsP, Ribosomal protein S16 (COG0228): BA022_RS00225 (WP_011806473.1, 83 aa)
- RpsQ, Ribosomal protein S17 (COG0186): BA022_RS13825 (WP_011803751.1, 89 aa)
- RpsR, Ribosomal protein S18 (COG0238): BA022_RS00950 (WP_011806335.1, 93 aa)
- RpsS, Ribosomal protein S19 (COG0185): BA022_RS13850 (WP_011803746.1, 92 aa)
- RpsT, Ribosomal protein S20 (COG0268): BA022_RS01605 (WP_011806141.1, 100 aa)
- RpsU, Ribosomal protein S21 (COG0828): BA022_RS02005 (WP_007833691.1, 70 aa)
Not found in this genome: RpsM (COG0099)
